Organism: Cryobacterium tepidiphilum. Proteins placed by automatic annotation (unreviewed entries).

Sub-pathway: phenylpyruvate from prephenate
Step 1 of 1: prephenate dehydratase (EC 4.2.1.51). Genes: pheA (EEJ31_13080, A0A3M8KTX0)
  prephenate + H(+) = 3-phenylpyruvate + CO2 + H2O [RHEA:21648]

Pathway: L-phenylalanine biosynthesis (amino-acid biosynthesis) in Cryobacterium tepidiphilum.
